Lysine biosynthesis - Mesorhizobium jarvisii
KEGG pathway mjr00300
Organism: Mesorhizobium jarvisii (Prokaryotes > Bacteria > Alphaproteobacteria > Mesorhizobium)
Projected from a reference pathway through KEGG orthologs, so not all of it need apply to this organism.
Class: Metabolism > Amino acid metabolism

[Lysine biosynthesis, succinyl-DAP pathway, aspartate => lysine (module M00016, complete in this genome)]
(1) L-Aspartate => 4-Phospho-L-aspartate. ATP + L-Aspartate <=> ADP + 4-Phospho-L-aspartate (R00480, EC 2.7.2.4). Catalysed by aspartate kinase: EB229_08450.
(2) 4-Phospho-L-aspartate => L-Aspartate 4-semialdehyde. L-Aspartate 4-semialdehyde + Orthophosphate + NADP+ <=> 4-Phospho-L-aspartate + NADPH + H+ (R02291, EC 1.2.1.11). Catalysed by aspartate-semialdehyde dehydrogenase: EB229_04880.
(3) L-Aspartate 4-semialdehyde => (2S,4S)-4-Hydroxy-2,3,4,5-tetrahydrodipicolinate. L-Aspartate 4-semialdehyde + Pyruvate <=> (2S,4S)-4-Hydroxy-2,3,4,5-tetrahydrodipicolinate + H2O (R10147, EC 4.3.3.7). Catalysed by 4-hydroxy-tetrahydrodipicolinate synthase: EB229_27695, EB229_30800, EB229_31395.
(4) (2S,4S)-4-Hydroxy-2,3,4,5-tetrahydrodipicolinate => 2,3,4,5-Tetrahydrodipicolinate. 2,3,4,5-Tetrahydrodipicolinate + NAD+ + H2O <=> (2S,4S)-4-Hydroxy-2,3,4,5-tetrahydrodipicolinate + NADH + H+ (R04198, EC 1.17.1.8). Catalysed by 4-hydroxy-tetrahydrodipicolinate reductase: EB229_03835, EB229_26920. Alternatively: 2,3,4,5-Tetrahydrodipicolinate + NADP+ + H2O <=> (2S,4S)-4-Hydroxy-2,3,4,5-tetrahydrodipicolinate + NADPH + H+ (R04199, EC 1.17.1.8). Catalysed by 4-hydroxy-tetrahydrodipicolinate reductase: EB229_03835, EB229_26920.
(5) 2,3,4,5-Tetrahydrodipicolinate => N-Succinyl-2-L-amino-6-oxoheptanedioate. Succinyl-CoA + 2,3,4,5-Tetrahydrodipicolinate + H2O <=> CoA + N-Succinyl-2-L-amino-6-oxoheptanedioate (R04365, EC 2.3.1.117). Catalysed by 2,3,4,5-tetrahydropyridine-2,6-dicarboxylate N-succinyltransferase: dapD (EB229_03125).
(6) N-Succinyl-2-L-amino-6-oxoheptanedioate <=> N-Succinyl-LL-2,6-diaminoheptanedioate. N-Succinyl-LL-2,6-diaminoheptanedioate + 2-Oxoglutarate <=> N-Succinyl-2-L-amino-6-oxoheptanedioate + L-Glutamate (R04475, EC 2.6.1.17). Catalysed by acetylornithine/N-succinyldiaminopimelate aminotransferase: EB229_34160.
(7) N-Succinyl-LL-2,6-diaminoheptanedioate => LL-2,6-Diaminoheptanedioate. N-Succinyl-LL-2,6-diaminoheptanedioate + H2O <=> Succinate + LL-2,6-Diaminoheptanedioate (R02734, EC 3.5.1.18). Catalysed by succinyl-diaminopimelate desuccinylase: EB229_03100, EB229_20155.
(8) LL-2,6-Diaminoheptanedioate <=> meso-2,6-Diaminoheptanedioate (R02735, EC 5.1.1.7). Catalysed by diaminopimelate epimerase: EB229_05150.
(9) meso-2,6-Diaminoheptanedioate => L-Lysine. meso-2,6-Diaminoheptanedioate <=> L-Lysine + CO2 (R00451, EC 4.1.1.20). Catalysed by diaminopimelate decarboxylase: lysA (EB229_08160).

[Further reactions]
* meso-2,6-Diaminoheptanedioate => UDP-N-acetylmuramoyl-L-alanyl-gamma-D-glutamyl-meso-2,6-diaminopimelate. ATP + UDP-N-acetylmuramoyl-L-alanyl-D-glutamate + meso-2,6-Diaminoheptanedioate <=> ADP + Orthophosphate + UDP-N-acetylmuramoyl-L-alanyl-gamma-D-glutamyl-meso-2,6-diaminopimelate (R02788, EC 6.3.2.13). Catalysed by UDP-N-acetylmuramoyl-L-alanyl-D-glutamate--2,6-diaminopimelate ligase: EB229_18690.
* UDP-N-acetylmuramoyl-L-alanyl-gamma-D-glutamyl-meso-2,6-diaminopimelate => UDP-N-acetylmuramoyl-L-alanyl-D-glutamyl-6-carboxy-L-lysyl-D-alanyl-D-alanine. ATP + UDP-N-acetylmuramoyl-L-alanyl-gamma-D-glutamyl-meso-2,6-diaminopimelate + D-Alanyl-D-alanine <=> ADP + Orthophosphate + UDP-N-acetylmuramoyl-L-alanyl-D-glutamyl-6-carboxy-L-lysyl-D-alanyl-D-alanine (R04617, EC 6.3.2.10). Catalysed by UDP-N-acetylmuramoyl-tripeptide--D-alanyl-D-alanine ligase: EB229_18695.
* L-Homoserine <=> L-Aspartate 4-semialdehyde. L-Homoserine + NAD+ <=> L-Aspartate 4-semialdehyde + NADH + H+ (R01773, EC 1.1.1.3). Catalysed by homoserine dehydrogenase: EB229_21030.
* L-Homoserine <=> L-Aspartate 4-semialdehyde. L-Homoserine + NADP+ <=> L-Aspartate 4-semialdehyde + NADPH + H+ (R01775, EC 1.1.1.3). Catalysed by homoserine dehydrogenase: EB229_21030.

[Modules complete in this genome]
* Lysine biosynthesis, succinyl-DAP pathway, aspartate => lysine (M00016)
